Organism: Plesiomonas shigelloides 302-73. Proteins placed by automatic annotation (unreviewed entries).

Sub-pathway: pyridoxal 5'-phosphate from pyridoxal
Step 1 of 1: pyridoxal kinase (EC 2.7.1.35). Genes: pdxY (PLESHI_14588, R8AME0)
  pyridoxal + ATP = pyridoxal 5'-phosphate + ADP + H(+) [RHEA:10224]

Sub-pathway: pyridoxal 5'-phosphate from pyridoxine 5'-phosphate
Step 1 of 1: pyridoxal 5'-phosphate synthase (EC 1.4.3.5). Genes: pdxH (PLESHI_04267, R8ATU2)
  pyridoxine 5'-phosphate + O2 = pyridoxal 5'-phosphate + H2O2 [RHEA:15149]
  pyridoxamine 5'-phosphate + O2 + H2O = pyridoxal 5'-phosphate + H2O2 + NH4(+) [RHEA:15817]

Pathway: pyridoxal 5'-phosphate salvage (cofactor metabolism) in Plesiomonas shigelloides 302-73.
